# Methane metabolism - Chitiniphilus purpureus
KEGG pathway chic00680
Organism: Chitiniphilus purpureus (Prokaryotes > Bacteria > Betaproteobacteria > Chitiniphilus)
Genes are placed on KEGG's reference pathway by orthology. The organism may not use every step.
Only part of this genome's gene assignments is listed here.
Class: Metabolism > Energy metabolism

Serine biosynthesis, glycerate-3P => serine (module M00020, partly present)
1) 3-Phospho-D-glycerate => 3-Phosphonooxypyruvate. Reaction R01513.
2) 3-Phosphonooxypyruvate => O-Phospho-L-serine. O-Phospho-L-serine + 2-Oxoglutarate <=> 3-Phosphonooxypyruvate + L-Glutamate (R04173, EC 2.6.1.52). Catalysed by phosphoserine aminotransferase: serC (N8I74_13895).
3) O-Phospho-L-serine => L-Serine. O-Phospho-L-serine + H2O <=> L-Serine + Orthophosphate (R00582, EC 3.1.3.3). Catalysed by phosphoserine phosphatase: serB (N8I74_14475).

Formaldehyde assimilation, ribulose monophosphate pathway (module M00345, partly present)
1) D-Ribulose 5-phosphate + Formaldehyde => D-arabino-Hex-3-ulose 6-phosphate. Reaction R05338.
2) D-arabino-Hex-3-ulose 6-phosphate => D-Fructose 6-phosphate. Reaction R05339.
3) D-Fructose 6-phosphate => D-Fructose 1,6-bisphosphate. ATP + D-Fructose 6-phosphate <=> ADP + D-Fructose 1,6-bisphosphate (R00756, EC 2.7.1.11). Catalysed by ATP-dependent phosphofructokinase / diphosphate-dependent phosphofructokinase: N8I74_04270.
4) D-Fructose 1,6-bisphosphate <=> D-Glyceraldehyde 3-phosphate. D-Fructose 1,6-bisphosphate <=> Glycerone phosphate + D-Glyceraldehyde 3-phosphate (R01068, EC 4.1.2.13). Catalysed by fructose-bisphosphate aldolase, class II: fba (N8I74_04795).

Further reactions
Hydroxypyruvate => D-Glycerate. D-Glycerate + NAD+ <=> Hydroxypyruvate + NADH + H+ (R01388, EC 1.1.1.29). Catalysed by glycerate dehydrogenase: N8I74_11965.
2-Phospho-D-glycerate <=> Phosphoenolpyruvate. 2-Phospho-D-glycerate <=> Phosphoenolpyruvate + H2O (R00658, EC 4.2.1.11). Catalysed by enolase 1/2/3: eno (N8I74_13270).
Phosphoenolpyruvate => Oxaloacetate. Orthophosphate + Oxaloacetate <=> H2O + Phosphoenolpyruvate + CO2 (R00345, EC 4.1.1.31). Catalysed by phosphoenolpyruvate carboxylase: ppc (N8I74_04980).
Oxaloacetate => (S)-Malate. (S)-Malate + NAD+ <=> Oxaloacetate + NADH + H+ (R00342, EC 1.1.1.37). Catalysed by malate dehydrogenase: N8I74_10735.
Acetate <=> Acetyl-CoA. ATP + Acetate + CoA <=> AMP + Diphosphate + Acetyl-CoA (R00235, EC 6.2.1.1). Catalysed by acetyl-CoA synthetase: acs (N8I74_08825).
(2R)-3-Sulfolactate => 3-Sulfopyruvate. (2R)-3-Sulfolactate + NAD+ <=> 3-Sulfopyruvate + NADH + H+ (R07136, EC 1.1.1.37). Catalysed by malate dehydrogenase: N8I74_10735.
2-Phospho-D-glycerate <=> 3-Phospho-D-glycerate (R01518, EC 5.4.2.12). Catalysed by 2,3-bisphosphoglycerate-independent phosphoglycerate mutase: gpmI (N8I74_06285).
Pyruvate => Phosphoenolpyruvate. ATP + Pyruvate + H2O <=> AMP + Phosphoenolpyruvate + Orthophosphate (R00199, EC 2.7.9.2). Catalysed by pyruvate, water dikinase: ppsA (N8I74_12385).
